Pathway: Glycosaminoglycan degradation - Neodiprion fabricii
KEGG pathway nfb00531
Organism: Neodiprion fabricii (Eukaryotes > Animals > Insects > Hymenoptera)
The steps and any description are KEGG's general ones. This genome's genes are matched to them by orthology.
Class: Metabolism > Glycan biosynthesis and metabolism

[Heparan sulfate degradation (module M00078, partly present)]
Step 1: Heparan sulfate <=> (GlcA)2 (GlcN)1 (GlcNAc)1 (LIdoA)1 (S)4. Heparan sulfate + H2O <=> Heparan sulfate + G13034 (R07811, EC 3.2.1.166). Catalysed by heparanase: 124186177.
Step 2: (GlcA)2 (GlcN)1 (GlcNAc)1 (LIdoA)1 (S)4 => (GlcA)2 (GlcN)1 (GlcNAc)1 (LIdoA)1 (S)3. G13034 + H2O <=> G13035 + Sulfate (R07812, EC 3.1.6.13). Catalysed by iduronate 2-sulfatase: Ids (124185353).
Step 3: (GlcA)2 (GlcN)1 (GlcNAc)1 (LIdoA)1 (S)3 => (GlcA)2 (GlcN)1 (GlcNAc)1 (S)3. Reaction R07813. No gene is listed for this step.
Step 4: (GlcA)2 (GlcN)1 (GlcNAc)1 (S)3 => (GlcA)2 (GlcN)1 (GlcNAc)1 (S)2. G13036 + H2O <=> G13037 + Sulfate (R07814, EC 3.10.1.1). Catalysed by N-sulfoglucosamine sulfohydrolase: Sgsh (124183572).
Step 5: (GlcA)2 (GlcN)1 (GlcNAc)1 (S)2 => (GlcA)2 (GlcNAc)2 (S)2. Acetyl-CoA + G13037 <=> CoA + G13038 (R07815, EC 2.3.1.78). Catalysed by heparan-alpha-glucosaminide N-acetyltransferase: 124183695, 124185985.
Step 6: (GlcA)2 (GlcNAc)2 (S)2 => (GlcA)2 (GlcNAc)1 (S)2. G13038 + H2O <=> G13039 + N-Acetyl-D-glucosamine (R07816, EC 3.2.1.50). Catalysed by alpha-N-acetylglucosaminidase: Naglu (124181278).
Step 7: (GlcA)2 (GlcNAc)1 (S)2 => (GlcA)2 (GlcNAc)1 (S)1. Reaction R07817. No gene is listed for this step.
Step 8: (GlcA)2 (GlcNAc)1 (S)1 => (GlcA)1 (GlcNAc)1 (S)1. G13040 + H2O <=> G09660 + D-Glucuronate (R07818, EC 3.2.1.31). Catalysed by beta-glucuronidase: 124182167.
Step 9: (GlcA)1 (GlcNAc)1 (S)1 => (GlcA)1 (GlcNAc)1. G09660 + H2O <=> G02632 + Sulfate (R07819, EC 3.1.6.14). Catalysed by N-acetylglucosamine-6-sulfatase: 124178011.

[Keratan sulfate degradation (module M00079, partly present)]
Step 1: Keratan sulfate => (Gal)2 (GlcNAc)2 (S)3. Reaction R07805. No gene is listed for this step.
Step 2: (Gal)2 (GlcNAc)2 (S)3 => (Gal)2 (GlcNAc)2 (S)2. Reaction R07806. No gene is listed for this step.
Step 3: (Gal)2 (GlcNAc)2 (S)2 => (Gal)1 (GlcNAc)2 (S)2. G01977 + H2O <=> G13073 + D-Galactose (R07807, EC 3.2.1.23). Catalysed by beta-galactosidase: 124181944.
Step 4: (Gal)1 (GlcNAc)2 (S)2 => (Gal)1 (GlcNAc)2 (S)1. G13073 + H2O <=> G13074 + Sulfate (R07808, EC 3.1.6.14). Catalysed by N-acetylglucosamine-6-sulfatase: 124178011.
Step 5: (Gal)1 (GlcNAc)2 (S)1 => (Gal)1 (GlcNAc)1 (S)1. G13074 + H2O <=> G01391 + N-Acetyl-D-glucosamine (R07809, EC 3.2.1.52). Catalysed by hexosaminidase: 124175459, Hexo1 (124179926), 124185192.
Alternative to steps 4-5: (Gal)1 (GlcNAc)2 (S)2 => (Gal)1 (GlcNAc)1 (S)1. G13073 + H2O <=> G01391 + N-Acetyl-D-glucosamine 6-sulfate (R07810, EC 3.2.1.52). Catalysed by hexosaminidase: 124175459, Hexo1, 124185192.

[Dermatan sulfate degradation (module M00076, partly present)]
Step 1: Dermatan sulfate => (GalNAc)2 (GlcA)1 (LIdoA)1 (S)3. Reaction R07820. No gene is listed for this step.
Step 2: (GalNAc)2 (GlcA)1 (LIdoA)1 (S)3 => (GalNAc)2 (GlcA)1 (LIdoA)1 (S)2. G13041 + H2O <=> G13042 + Sulfate (R07821, EC 3.1.6.13). Catalysed by iduronate 2-sulfatase: Ids.
Step 3: (GalNAc)2 (GlcA)1 (LIdoA)1 (S)2 => (GalNAc)2 (GlcA)1 (S)2. Reaction R07822. No gene is listed for this step.
Step 4: (GalNAc)2 (GlcA)1 (S)2 => (GalNAc)2 (GlcA)1 (S)1. G12336 + H2O <=> G13043 + Sulfate (R07823, EC 3.1.6.12). Catalysed by arylsulfatase B: 124176667, 124176668, 124185264.
Step 5: (GalNAc)2 (GlcA)1 (S)1 => DWA-2. G13043 + H2O <=> DWA-2 + N-Acetylgalactosamine (R07824, EC 3.2.1.35). Catalysed by hyaluronoglucosaminidase: 124185383.

[Further reactions]
(GalNAc)2 (GlcA)1 (S)2 => DWA-2. G12336 + H2O <=> DWA-2 + N-Acetylgalactosamine 4-sulfate (R07825, EC 3.2.1.35). Catalysed by hyaluronoglucosaminidase: 124185383.
Hyaluronic acid => (GlcA)2 (GlcNAc)2. Hyaluronic acid + H2O <=> Hyaluronic acid + G00526 (R10905, EC 3.2.1.35). Catalysed by hyaluronoglucosaminidase: 124185383.
(GlcA)2 (GlcNAc)2 => (GlcA)1 (GlcNAc)2. G00526 + H2O <=> G00711 + D-Glucuronate (R10830, EC 3.2.1.31). Catalysed by beta-glucuronidase: 124182167.

[Other genes on the map]
124188024: arylsulfatase
